Cell wall organisation > sporopollenin > biosynthesis > hydroxyalkyl alpha-pyrone synthase
Lupinus albus, MapMan bin assignment (PLAZA 5.0)

Identifier: 21.8.1.5
Parent bin: Cell wall organisation > sporopollenin > biosynthesis

Genes assigned to this bin (2):
- Lalb_Chr03g0040121
- Lalb_Chr03g0024661
